Pathway: Toll and Imd signaling pathway - Orcinus orca (killer whale)
KEGG pathway oor04624
Organism: Orcinus orca (killer whale) (Eukaryotes > Animals > Mammals > Artiodactyla)
Genes are placed on KEGG's reference pathway by orthology. The organism may not use every step.
Class: Organismal Systems > Immune system

Insects, such as Drosophila, have evolved complex mechanisms to combat microbial infection. TOLL and IMD pathways are responsible for the immune response that functions through the production of antimicrobial peptides (AMPs). The TOLL pathway mainly detects fungi, Gram-positive bacteria and virulence factors (proteases et al.). Activation of the TOLL pathway results in degradation of Cactus and localization of Dorsal and Dif to the nucleus. On the other hand, the IMD pathway responses to Gram-negative bacteria and leads to the activation of Relish. Dorsal, Dif and Relish induce the transcriptional up-regulation of AMPs in the nucleus.

Interactions and regulation (reference wiring, genes placed by orthology)
- Key: -> activation, -| inhibition, => induced expression, =| repressed expression, --- binding, -+- dissociation, ..> indirect effect, -/- lost interaction, ... state change.
- IRAK4 --- MYD88; IRAK1
- IRAK1 phosphorylates NFKBIA
- NFKBIA --- REL
- FBXW11/BTRC -> NFKBIA (ubiquitination)
- DUOX1/DUOX2 -> Hydrogen peroxide
- MAP3K4 -> MAP2K3 (phosphorylation)
- MAP2K3 -> MAPK13 group (MAPK13, MAPK14, 101287579 [P38], 101287833 [P38]) (phosphorylation)
- MAPK13 group -> ATF2 (phosphorylation)
- UBE2D2 group (UBE2D2, UBE2D3, UBE2D1, 101275328 [UBE2D], 125963065 [UBE2D]) --- UBE2V2 group (UBE2V2, UBE2V1, 101270915 [UBE2V], 105748125 [UBE2V]); BIRC3/BIRC2
- UBE2V2 group --- UBE2N
- BIRC3/BIRC2 --- UBE2N
- BIRC3/BIRC2 --- CASP8 (ubiquitination)
- CASP8 --- FADD
- MAP3K7 -> MAP2K7 (phosphorylation)
- MAP3K7 --- TAB2
- MAP2K7 -> MAPK10/MAPK8/MAPK9 (phosphorylation)
- IKBKB -> NFKB1 (phosphorylation)
- FAF1 -| NFKB1

Genes
- 101272242: peptidoglycan recognition protein [K01446]
- PGLYRP1 (101281330): peptidoglycan recognition protein [K01446]
- PGLYRP2 (101284687): peptidoglycan recognition protein [K01446]
- FADD (101272962): FAS-associated death domain protein isoform X1 [K02373]
- NFKB1 (101279857): nuclear factor NF-kappa-B p105 subunit isoform X1 [K02580]
- FBXW11 (101276846): F-box/WD repeat-containing protein 11 isoform X2 [K03362]
- BTRC (101286442): F-box/WD repeat-containing protein 1A isoform X3 [K03362]
- CASP8 (101281780): caspase-8 isoform X1 [K04398; EC 3.4.22.61]
- TAB2 (101284365): TGF-beta-activated kinase 1 and MAP3K7-binding protein 2 [K04404]
- MAP3K7 (101283961): mitogen-activated protein kinase kinase kinase 7 isoform X1 [K04427; EC 2.7.11.25]
- MAP3K4 (101277039): mitogen-activated protein kinase kinase kinase 4 isoform X1 [K04428; EC 2.7.11.25]
- MAP2K7 (101288079): dual specificity mitogen-activated protein kinase kinase 7 isoform X3 [K04431; EC 2.7.12.2]
- MAP2K3 (101275666): dual specificity mitogen-activated protein kinase kinase 3 isoform X2 [K04432; EC 2.7.12.2]
- MAPK10 (101277656): mitogen-activated protein kinase 10 isoform X4 [K04440; EC 2.7.11.24]
- MAPK8 (101281228): mitogen-activated protein kinase 8 isoform X2 [K04440; EC 2.7.11.24]
- MAPK9 (101287701): mitogen-activated protein kinase 9 isoform X5 [K04440; EC 2.7.11.24]
- MAPK13 (101269212): mitogen-activated protein kinase 13 isoform X7 [K04441; EC 2.7.11.24]
- MAPK14 (101269458): mitogen-activated protein kinase 14 isoform X1 [K04441; EC 2.7.11.24]
- 101287579: mitogen-activated protein kinase 12 isoform X6 [K04441; EC 2.7.11.24]
- 101287833: mitogen-activated protein kinase 11 isoform X5 [K04441; EC 2.7.11.24]
- JUN (101288913): transcription factor Jun [K04448]
- ATF2 (101276923): cyclic AMP-dependent transcription factor ATF-2 isoform X2 [K04450]
- MYD88 (101278425): myeloid differentiation primary response protein MyD88 isoform X1 [K04729]
- IRAK1 (101280639): interleukin-1 receptor-associated kinase 1 isoform X2 [K04730; EC 2.7.11.1]
- IRAK4 (101283238): interleukin-1 receptor-associated kinase 4 isoform X1 [K04733; EC 2.7.11.1]
- NFKBIA (101289477): NF-kappa-B inhibitor alpha [K04734]
- 101275328: ubiquitin-conjugating enzyme E2 D3 [K06689; EC 2.3.2.23]
- UBE2D2 (101275624): ubiquitin-conjugating enzyme E2 D2 isoform X2 [K06689; EC 2.3.2.23]
- UBE2D3 (101280529): ubiquitin-conjugating enzyme E2 D3 isoform X4 [K06689; EC 2.3.2.23]
- UBE2D1 (101281045): ubiquitin-conjugating enzyme E2 D1 isoform X2 [K06689; EC 2.3.2.23]
- 125963065: ubiquitin-conjugating enzyme E2 D3-like [K06689; EC 2.3.2.23]
- IKBKB (101285763): inhibitor of nuclear factor kappa-B kinase subunit beta isoform X1 [K07209; EC 2.7.11.10]
- REL (101272387): proto-oncogene c-Rel [K09254]
- ANK2 (101270747): ankyrin-2 [K09255]
- UBE2N (101289956): ubiquitin-conjugating enzyme E2 N [K10580; EC 2.3.2.23]
- 101270915: ubiquitin-conjugating enzyme E2 variant [K10704]
- UBE2V2 (101285791): ubiquitin-conjugating enzyme E2 variant [K10704]
- UBE2V1 (105747710): ubiquitin-conjugating enzyme E2 variant [K10704]
- 105748125: ubiquitin-conjugating enzyme E2 variant [K10704]
- DUOX1 (101269659): LOW QUALITY PROTEIN: dual oxidase 1 [K13411; EC 1.6.3.1, 1.11.1.-]
- DUOX2 (101280015): dual oxidase 2 isoform X2 [K13411; EC 1.6.3.1, 1.11.1.-]
- BIRC3 (101276394): baculoviral IAP repeat-containing protein 3 [K16060]
- BIRC2 (101276649): baculoviral IAP repeat-containing protein 2 [K16060]
- FAF1 (101287903): FAS-associated factor 1 [K20703]
